701042.4 (emmamglass/ProbioticsAndWomensHealth), a genome-scale metabolic model of Mycobacterium marseillense: subsystems with one or two reactions
The model file names no subsystems; reactions are grouped by the subsystem or pathway that their identifiers have in BiGG, VMH, KEGG or MetaCyc, so a group may be only a fragment of its pathway.
Gene identifiers with a prefix, such as mmal:CKJ54_07460, appear to be sequence matches in KEGG and can belong to other species.

1. Pyruvate Dehydrogenase, EC 1.2.1.-, 1.2.1.M10, 1.2.4.1
   CoA + NAD + Pyruvate ⇌ Acetyl-CoA + NADH + CO2  (cytosol)
   Genes: mmal:CKJ54_07460 or cthm:CFE_2278 or mmal:CKJ54_03640 or gsb:GSUB_12350 or mmal:CKJ54_21785 or aym:YM304_08490 or azz:DEW08_25810 or nsr:NS506_03143 or mmal:CKJ54_07470 or mdx:BTO20_29355 or aper:A0U91_02050 or mmal:CKJ54_09745 or mmal:CKJ54_07465
Subsystem: pyruvate fermentation to acetate and lactate I

1. Atech2, EC 4.2.1.119, 4.2.1.17, 4.2.1.55
   3-Hydroxybutanoyl-CoA ⇌ H2O + Crotonyl-CoA  (cytosol)
   Genes: mcht:MCHIJ_42380 or mmal:CKJ54_12780 or mmal:CKJ54_05790 or mmal:CKJ54_08380 or mmal:CKJ54_15700 or mmal:CKJ54_02690 or mmal:CKJ54_20895 or mmal:CKJ54_13205 or mmal:CKJ54_20885 or dex:HWD60_13890 or sdf:ACG33_12435 or mmal:CKJ54_01185 or mmal:CKJ54_03765 or mmal:CKJ54_15915 or mmal:CKJ54_05355 or dih:G7047_23800 or mmal:CKJ54_04445 or mmal:CKJ54_16535 or mmal:CKJ54_02815 or mmal:CKJ54_14460 or mye:AB431_01850 or mmal:CKJ54_12635 or mmal:CKJ54_08285 or mmal:CKJ54_12655 or mye:AB431_14425 or mmal:CKJ54_23205 or nca:Noca_0802 or mmal:CKJ54_21820 or mmal:CKJ54_03620 or mmal:CKJ54_06980 or mmal:CKJ54_05360 or mmal:CKJ54_04750 or mmal:CKJ54_11665 or mmal:CKJ54_07475 or mmal:CKJ54_17715 or mmal:CKJ54_02520 or mmal:CKJ54_21080 or mmal:CKJ54_17920
Subsystem: unsaturated, even numbered fatty acid beta-oxidation

1. Atp:3'-Dephospho-Coa 5-Triphosphoribosyltransferase, EC 2.4.2.52, 2.7.8.25
   Dephospho-CoA + ATP ⇌ 2'-(5''-triphosphoribosyl)-3'-dephospho-CoA + Adenine  (cytosol)
   Genes: auh:AWM75_07060
Subsystem: citrate lyase activation

1. R05506, EC 2.3.1.-, 2.3.1.16
   Benzoyl acetyl-CoA + CoA ⇌ Benzoyl-CoA + Acetyl-CoA  (cytosol)
   Genes: taq:TO73_1018 or mmal:CKJ54_09190 or mmal:CKJ54_19175 or mmal:CKJ54_03630 or mmal:CKJ54_05750 or mmal:CKJ54_16495 or mmal:CKJ54_03865
Subsystem: Ethylbenzene degradation

1. rxn03942, EC 2.3.-.-
   N6,N6,O-Trimethylpuromycin-5'-phosphate + Acetyl-CoA → N-Acetyl-N6,N6,O-tridemethylpuromycin-5'-phosphate + CoA + H+  (cytosol)
   Genes: ag:AAA64928
2. R05677
   N-Acetylpuromycin + H2O ⇌ Puromycin + Acetate  (cytosol)
   Genes: ag:CAA63158
Subsystem: Puromycin biosynthesis

1. FMNH2:NAD+ oxidoreductase, EC 1.5.1.-, 1.5.1.29, 1.5.1.39
   NAD + FMNH2 ⇌ NADH + FMN + H+  (cytosol)
   Genes: erz:ER308_20105 or lde:LDBND_1905 or svc:STVA_36340
2. FMN reductase, EC 1.5.1.-, 1.5.1.29, 1.5.1.38
   NADPH + FMN + H+ ⇌ NADP + FMNH2  (cytosol)
   Genes: erz:ER308_20105 or svc:STVA_36340
Subsystem: Butirosin and neomycin biosynthesis

1. Glu-Trna(Gln):L-Glutamine Amido-Ligase(Adp-Forming), EC 6.3.5.7
   Glu-tRNA(Gln) + H2O + ATP + L-Glutamine ⇌ Gln-tRNA(Gln) + ADP + Phosphate + L-Glutamate + H+  (cytosol)
   Genes: era:ERE_19120 or mmal:CKJ54_17430 or mmal:CKJ54_17415 or mmal:CKJ54_17435
2. Asp-tRNA(Asn):L-glutamine amido-ligase (ADP-forming), EC 6.3.5.6
   Asn-tRNA(Asn) + ADP + Phosphate + L-Glutamate + 2 H+ ⇌ Asp-tRNA(Asn) + H2O + ATP + L-Glutamine  (cytosol)
   Genes: era:ERE_19120 or mmal:CKJ54_17430 or mmal:CKJ54_17415 or mmal:CKJ54_17435
Subsystem: Aminoacyl-tRNA biosynthesis

1. (2S)-2-Amino-4-Deoxychorismate:L-Glutamate Aminotransferase, EC 2.6.1.86
   L-Glutamine + Chorismate ⇌ 2-amino-2-deoxyisochorismic acid + L-Glutamate  (cytosol)
   Genes: mste:MSTE_00260
Subsystem: phenazine-1-carboxylate biosynthesis

1. Sulfatide sulfohydrolase, EC 3.1.6.1, 3.1.6.8
   Sulfatide + H2O ⇌ Sulfate + Cerebroside + H+  (cytosol)
   Genes: ipa:Isop_0429 or phh:AFB00_28850 or plw:D5F53_27840
2. N-Acylsphingosine amidohydrolase, EC 3.5.1.23
   Ceramide + H2O ⇌ Sphingoid + Fatty acid  (cytosol)
   Genes: nfr:ERS450000_03561
Subsystem: Sphingolipid metabolism

1. Isochorismate Pyruvate-Lyase (Salicylate-Forming), EC 4.2.99.21
   Isochorismate → SALC + Pyruvate  (cytosol)
   Genes: mmal:CKJ54_07980 or amr:AM1_2333
Subsystem: Biosynthesis of siderophore group nonribosomal peptides

1. Beta-D-Glucosyl-2-Coumarinate Glucohydrolase, EC 3.2.1.21
   beta-D-Glucosyl-2-coumarinate + H2O ⇌ beta-D-Glucose + 2-Coumarinate  (cytosol)
   Genes: mfol:DXT68_14260 or mmal:CKJ54_23395 or noa:BKM31_32915 or psei:GCE65_08370
2. S-Adenosyl-L-Methionine:Caffeoyl-Coa 3-O-Methyltransferase, EC 2.1.1.104
   5-Hydroxyferuloyl-CoA + S-Adenosyl-L-methionine ⇌ Sinapoyl-CoA + S-Adenosyl-homocysteine + H+  (cytosol)
   Genes: opr:Ocepr_0065 or tco:Theco_1395 or rrs:RoseRS_2965
Subsystem: Phenylpropanoid biosynthesis

1. Propionate--Coa Ligase, EC 6.2.1.1, 6.2.1.17
   ATP + CoA + Propionate → PPi + AMP + H+ + Propionyl-CoA  (cytosol)
   Genes: abf:AMK58_23185 or mmal:CKJ54_01975 or lok:Loa_02491 or msv:Mesil_1587 or rch:RUM_09930
Subsystem: beta-alanine biosynthesis II

1. GDPmannose:dolichyl-phosphate O-beta-D-mannosyltransferase, EC 2.4.1.83
   H+ + GDP-mannose + Dolichyl phosphate ⇌ Dolichyl phosphate D-mannose + GDP  (cytosol)
   Genes: mba:Mbar_A1132 or teu:TEU_03795 or noa:BKM31_23635 or oai:OLEAN_C32750 or mmal:CKJ54_11075
Subsystem: N-Glycan biosynthesis

1. 2-Oxoglutarate dehydrogenase complex, EC 1.2.1.M9, 1.2.4.2, 1.8.1.4
   NAD + CoA + 2-Oxoglutarate ⇌ NADH + CO2 + Succinyl-CoA  (cytosol)
   Genes: cthm:CFE_2278 or gsb:GSUB_12350 or mmal:CKJ54_21785 or gob:Gobs_4170 or nsr:NS506_03143 or mdx:BTO20_29355 or aper:A0U91_02050 or mmal:CKJ54_09975
Subsystem: superpathway of cytosolic glycolysis (plants), pyruvate dehydrogenase and TCA cycle

1. Carbonic acid hydro-lyase, EC 4.2.1.1
   H+ + H2CO3 ⇌ H2O + CO2  (cytosol)
   Genes: mmal:CKJ54_21255 or mmal:CKJ54_06465 or mmal:CKJ54_00550 or mmal:CKJ54_02300
Subsystem: cyanate degradation

1. S-(Hydroxymethyl)Mycothiol:Nad+ Oxidoreductase, EC 1.1.1.306
   (1S,2R,3R,4S,5S,6R)-2,3,4,5,6-pentahydroxycyclohexyl 2-{[N-acetyl-S-(hydroxymethyl)-L-cysteinyl]amino}-2-deoxy-alpha-D-glucopyranoside + NAD ⇌ S-Formylmycothiol + NADH + H+  (cytosol)
   Genes: mmal:CKJ54_09665 or bfa:Bfae_21860
Subsystem: methanol oxidation to carbon dioxide

1. Udp-N-Acetyl-D-Glucosamine:Undecaprenyl-Phosphate N-Acetyl-D-Glucosamine Phosphotransferase, EC 2.7.8.33
   Undecaprenylphosphate + UDP-N-acetylglucosamine ⇌ UMP + Undecaprenyl diphospho N-acetyl-glucosamine  (cytosol)
   Genes: mmal:CKJ54_06645
Subsystem: enterobacterial common antigen biosynthesis

1. (S)-3-Hydroxybutanoyl-CoA:NADP+ oxidoreductase, EC 1.1.1.157, 1.1.1.36
   3-Hydroxybutanoyl-CoA + NADP ⇌ NADPH + H+ + Acetoacetyl-CoA  (cytosol)
   Genes: mmal:CKJ54_21755
Subsystem: acetyl-CoA fermentation to butanoate II

1. ATP:molybdopterin adenylyltransferase, EC 2.7.7.75
   Molybdopterin + ATP ⇌ 5'-O-{[({[(5aR,8R,9aR)-2-amino-4-oxo-6-sulfanyl-7-sulfido-3,5,5a,8,9a,10-hexahydro-4H-pyrano[3,2-g]pteridin-8-yl]methoxy}phosphinato)oxy]phosphinato}adenosine + PPi  (cytosol)
   Genes: tfr:BR63_07755 or mtho:MOTHE_c21860 or rpne:NCTC8284_03738
2. Adenylyl-Molybdopterin:Molybdate Molybdate Transferase (Amp-Forming), EC 2.10.1.1
   Molybdate + 5'-O-{[({[(5aR,8R,9aR)-2-amino-4-oxo-6-sulfanyl-7-sulfido-3,5,5a,8,9a,10-hexahydro-4H-pyrano[3,2-g]pteridin-8-yl]methoxy}phosphinato)oxy]phosphinato}adenosine + H+ ⇌ Mo-molybdopterin + H2O + AMP  (cytosol)
   Genes: mmal:CKJ54_21920 or mmal:CKJ54_04835 or ntp:CRH09_32160 or iva:Isova_2221 or lxl:KDY119_02433 or aai:AARI_04680
Subsystem: molybdenum cofactor biosynthesis

1. octanoyl-[acp]:protein N6-octanoyltransferase, EC 2.3.1.181
   Apoprotein + Octanoyl-ACP ⇌ Protein N6-(octanoyl)lysine + H+ + ACP  (cytosol)
   Genes: mmal:CKJ54_09965
Subsystem: Lipoic acid metabolism

1. (E)-cinnamoyl-CoA:(R)-phenyllactate CoA-transferase, EC 2.8.3.17
   (E)-Cinnamoyl-CoA + PLCT ⇌ (R)-Phenyllactyl-CoA + H+ + (E)-Cinnamate  (cytosol)
   Genes: ag:AAL18808 or cbl:CLK_2708 or pcol:F1325_16665 or cld:CLSPO_c34120
Subsystem: Tropane, piperidine and pyridine alkaloid biosynthesis

1. ALAR, EC 5.1.1.1
   L-Alanine ⇌ D-Alanine  (cytosol)
   Genes: cbq:AL705_02610 or rrs:RoseRS_2559 or mmal:CKJ54_20325
2. ALAALAr, EC 6.3.2.4
   2 D-Alanine + ATP → ADP + Phosphate + H+ + Ala-Ala  (cytosol)
   Genes: mmal:CKJ54_17285
Subsystem: D-Alanine metabolism

1. O3-Acetyl-L-serine acetate-lyase (adding hydrogen sulfide), EC 2.5.1.47
   O-Acetyl-L-serine + Selenide ⇌ Acetate + Selenocysteine  (cytosol)
   Genes: pfla:Pflav_073950 or mmal:CKJ54_08845 or mchi:AN480_01970
Subsystem: superpathway of seleno-compound metabolism

1. Gallate:oxygen 3,4-oxidoreductase (decyclizing), EC 1.13.11.3
   Gallate + O2 → 2-Pyrone-4,6-dicarboxylate + H2O + H+  (cytosol)
   Genes: mmal:CKJ54_15605 or mmal:CKJ54_15600
Subsystem: gallate degradation II

1. N-(6-Aminohexanoyl)-6-aminohexanoate amidohydrolase, EC 3.5.1.46
   N-(6-Aminohexanoyl)-6-aminohexanoate + H2O ⇌ 2 Epsilcapramine  (cytosol)
   Genes: ag:BAA05087
Subsystem: nylon-6 oligomer degradation

1. 4-Hydroxyacetophenone Monooxygenase, EC 1.14.13.84
   4'-Hydroxyacetophenone + NADPH + O2 → 4-Hydroxyphenylacetate + H2O + NADP  (cytosol)
   Genes: mmal:CKJ54_13020 or mmal:CKJ54_11925
Subsystem: Bisphenol degradation

1. 4-Hydroxy-2-Oxo-Heptandioate Succinate Semialdehyde-Lyase (Pyruvate-Forming), EC 4.1.2.-, 4.1.2.52
   4-Hydroxy-2-ketopimelate ⇌ Pyruvate + 4-Oxobutanoate  (cytosol)
   Genes: mmal:CKJ54_23560 or mmal:CKJ54_08335
Subsystem: 4-hydroxyphenylacetate degradation

1. Salicylate Nadh Oxygen Oxidoreductase 1 Hydroxylating Decarboxylating, EC 1.14.13.1
   NADH + O2 + 2 H+ + SALC → H2O + NAD + CO2 + Catechol  (cytosol)
   Genes: bgq:X265_37745
Subsystem: Dioxin degradation

1. S-sulfanylglutathione:oxygen oxidoreductase, EC 1.13.11.18
   S-Sulfanylglutathione + H2O + O2 → GSH + H+ + Sulfite  (cytosol)
   Genes: cbaa:SRAA_0536
Subsystem: sulfide oxidation III (persulfide dioxygenase)

1. L-Lysine:2-oxoglutarate 6-aminotransferase, EC 2.6.1.36
   2-Oxoglutarate + L-Lysine ⇌ 2-Aminoadipate 6-semialdehyde + L-Glutamate  (cytosol)
   Genes: mmal:CKJ54_19700
Subsystem: L-lysine degradation VI

1. 4'-demethylrebeccamycin D-glucose-lyase, EC 4.3.3.5
   1,11-dichloro-12-(beta-D-glucopyranosyl)-12,13-dihydro-5H-indolo[2,3-a]pyrrolo[3,4-c]carbazole-5,7(6H)-dione + H2O ⇌ Dichloroarcyriaflavin A + beta-D-Glucose  (cytosol)
   Genes: ag:BAC10673
Subsystem: rebeccamycin biosynthesis

1. rxn04476
   dTDP-3-amino-2,3,6-trideoxy-D-threo-hexopyranos-4-ulose + S-Adenosyl-L-methionine → dTDP-3-amino-2,3,6-trideoxy-C-methyl-D-erythro-hexopyranos-4-ulose + S-Adenosyl-homocysteine + H+  (cytosol)
   Genes: kphy:AOZ06_22645
Subsystem: Biosynthesis of vancomycin group antibiotics

1. 7alpha,12alpha-dihydroxy-3-oxochol-4-enoate hydro-lyase, EC 4.2.1.106
   7alpha,12alpha-Dihydroxy-3-oxochol-4-enoate → 12alpha-Hydroxy-3-oxochola-4,6-dienoate + H2O  (cytosol)
   Genes: ag:AAC45413
Subsystem: bile acid 7alpha-dehydroxylation

1. clavulanate:NADP+ oxidoreductase
   Clavulanate-9-aldehyde + NADPH + H+ ⇌ Clavulanate + NADP  (cytosol)
   Genes: sclf:BB341_07840
Subsystem: Clavulanic acid biosynthesis

1. S-adenosyl-L-methionine:3'-demethylstaurosporine O-methyltransferase, EC 2.1.1.139
   3'-Demethylstaurosporine + S-Adenosyl-L-methionine ⇌ Staurosporine + S-Adenosyl-homocysteine + H+  (cytosol)
   Genes: ag:BAC55218
Subsystem: staurosporine biosynthesis

1. Udp-N-Acetyl-D-Mannosamine:N-Acetyl-Beta-D-Glucosaminyldiphosphoundecaprenol Beta-1,4-N-Acetylmannosaminyltransferase, EC 2.4.1.187
   UDP-N-acetyl-D-mannosamine + Undecaprenyl diphospho N-acetyl-glucosamine ⇌ N-Acetyl-beta-D-mannosaminyl-1,4-N-acetyl-D- glucosaminyldiphosphoundecaprenol + UDP  (cytosol)
Subsystem: poly(ribitol phosphate) wall teichoic acid biosynthesis I (B. subtilis)

1. phosphomevalonate decarboxylase
   H+ + 5-phosphomevalonate → H2O + CO2 + Isopentenyl phosphate  (cytosol)
Subsystem: mevalonate pathway II (archaea)

1. Dihydrodipicolinic Acid Synthase, EC 4.2.1.52
   Pyruvate + L-Aspartate4-semialdehyde → 2 H2O + H+ + Dihydrodipicolinate  (cytosol)
Subsystem: L-lysine biosynthesis I

1. RXN-9458.ce
   2 Fe2+ [extracellular] ⇌ 2 Fe2+ [cytosol]
Subsystem: iron reduction and absorption

1. phenylacetyl-CoA dehydrogenase, EC 1.17.5.1
   H2O + Phenylacetyl-CoA + 2 Ubiquinone-8 → 2 Ubiquinol-8 + Phenylglyoxylyl-CoA  (cytosol)
Subsystem: anaerobic aromatic compound degradation (Thauera aromatica)

1. choline transport via diffusion (extracellular to periplasm)
   Choline [extracellular] ⇌ Choline [cytosol]
Subsystem: type IV lipoteichoic acid biosynthesis (S. pneumoniae)

1. R09996
   2 NO ⇌ O2 + N2  (cytosol)
Subsystem: nitrite-dependent anaerobic methane oxidation

1. RXN-8926
   3 H2O + H+ + Isobutyryl-CoA + 2 Malonyl-acyl-carrierprotein- ⇌ (E)-8-methyl-6-nonenoate + 4 O2 + CoA + 2 ACP  (cytosol)
2. rxn41088_c
   9 NADPH + 8 H+ + Isobutyryl-CoA + 2 Malonyl-acyl-carrierprotein- ⇌ 5 H2O + 9 NADP + CoA + 2 ACP + (E)-8-methyl-6-nonenoate  (cytosol)
Subsystem: capsaicin biosynthesis

1. Reduced Flavodoxin:Dinitrogen Oxidoreductase (Atp-Hydrolysing), EC 1.19.6.1
   H2O + ATP + 7 H+ + N2 + 6 Reduced-flavodoxins ⇌ ADP + Phosphate + 2 NH3 + 6 Oxidized-flavodoxins  (cytosol)
Subsystem: nitrogen fixation II (flavodoxin)